Dimethylallyl diphosphate biosynthesis in Picathartes gymnocephalus

Class: Isoprenoid biosynthesis. Proteins placed by automatic annotation (unreviewed entries).

Sub-pathway: dimethylallyl diphosphate from isopentenyl diphosphate
Step 1 of 1: isopentenyl-diphosphate Delta-isomerase (EC 5.3.3.2). Genes: Idi1 (PICGYM_R06744, A0A851B920)
  isopentenyl diphosphate = dimethylallyl diphosphate [RHEA:23284]
